Receptor: adgrl3.1
Organism: Danio rerio

Ligands in cell-cell communication lists:
1. flrt1b: listed by ConnectomeDB2025; inferred from the human pair; PMID 22405201
2. flrt3: listed by ConnectomeDB2025; inferred from the human pair; PMID 22405201, 30477585, 36746957
3. si:dkey-87k14.1: listed by ConnectomeDB2025; inferred from the human pair; PMID 22405201, 30477585
4. tenm2a: listed by ConnectomeDB2025; inferred from the human pair; PMID 24273166, 32358586, 36746957
5. tenm4 (Teneurin-4): listed by ConnectomeDB2025; inferred from the human pair; PMID 24273166